Inositol phosphate metabolism in Paraburkholderia fungorum
Subsystem of Paraburkholderia_fungorum_MAG_07__testmultiplegenomes_RAST_fbamodel_SEED_model (TheMEMOLab/SalmonMicrobialGenomeAtlas_SMGA), a genome-scale metabolic model of Paraburkholderia fungorum. It holds 5 reactions and 4 genes.
The model file names no subsystems; reactions are grouped by the subsystem or pathway that their identifiers have in BiGG, VMH, KEGG or MetaCyc, so a group may be only a fragment of its pathway.

1. 1D myo Inositol 1 phosphate phosphohydrolase, EC 3.1.3.25
   H2O + Inositol 1-phosphate → Phosphate + L-Inositol  (cytosol_0)
   Genes: Paraburkholderia_fungorum_MAG_07__testmultiplegenomes.RAST.CDS.4688

2. ATP:5-dehydro-2-deoxy-D-gluconate 6-phosphotransferase, EC 2.7.1.92
   ATP + 5-Dehydro-2-deoxy-D-gluconate → ADP + H+ + DKHP  (cytosol_0)
   Genes: Paraburkholderia_fungorum_MAG_07__testmultiplegenomes.RAST.CDS.6600

3. 5 Deoxy glucuranate isomerase, EC 5.3.1.-
   5-Deoxy glucuronic acid ⇌ DKH  (cytosol_0)
   Genes: Paraburkholderia_fungorum_MAG_07__testmultiplegenomes.RAST.CDS.6603

4. 1D myo Inositol 4 phosphate phosphohydrolase, EC 3.1.3.25
   H2O + Inositol 4-phosphate → Phosphate + L-Inositol  (cytosol_0)
   Genes: Paraburkholderia_fungorum_MAG_07__testmultiplegenomes.RAST.CDS.4688

5. 2,4,6/3,5-Pentahydroxycyclohexanone hydro-lyase, EC 4.2.1.44
   2-Inosose → H2O + DKDI  (cytosol_0)
   Genes: Paraburkholderia_fungorum_MAG_07__testmultiplegenomes.RAST.CDS.6602

Genes: Paraburkholderia_fungorum_MAG_07__testmultiplegenomes.RAST.CDS.4688, Paraburkholderia_fungorum_MAG_07__testmultiplegenomes.RAST.CDS.6600, Paraburkholderia_fungorum_MAG_07__testmultiplegenomes.RAST.CDS.6603, Paraburkholderia_fungorum_MAG_07__testmultiplegenomes.RAST.CDS.6602